Fatty acid beta-oxidation in Actinacidiphila yanglinensis

Class: Lipid metabolism. Proteins placed by automatic annotation (unreviewed entries).

Member: 3-hydroxyacyl-CoA dehydrogenase (EC 1.1.1.35). Genes: SAMN05216223_103175 (A0A1H5XBY4), SAMN05216223_110252 (A0A1H6CY01)
  a (3S)-3-hydroxyacyl-CoA + NAD(+) = a 3-oxoacyl-CoA + NADH + H(+) [RHEA:22432]
